Organism: Rattus norvegicus (translated from human by orthology)

Regulation collected from pathway and interaction resources:
1. Map3k11 (Mitogen-activated protein kinase kinase kinase 11) activates [this gene product] [PhosphoSite, REACH, SIGNOR, Sparser, iPTMnet; PMID 22566623, 25519816, 25766872, 27618008, 28018099, 28426725, 28617332, 31861908, 32258027, 32296699, 33045253, 34052323]
2. Plk1 activates [this gene product] [HINT, HPRD, InnateDB, Lit-BM-17, PhosphoNetworks, PhosphoPoint, PhosphoSite, REACH, RLIMS-P, SIGNOR, SPIKE, Sparser, Wang, iPTMnet, phosphoELM; PMID 10037602, 16118204, 18062707, 9499405, 22926167, 23633483, 25070718, 25766872, 27618008, 31795496, 32195254, 16713569]
3. A6JGZ7 acts on [this gene product] [ACSN, Wang; PMID 10026142, 10995457, 16680151, 18042541, 18559511, 19131971]
4. Ppp2ca (Serine/threonine-protein phosphatase 2A catalytic subunit alpha isoform) acts on [this gene product] [ACSN, Wang; PMID 10026142, 10995457, 16680151, 18042541, 18559511, 19131971]
5. Ppp2cal1 acts on [this gene product] [ACSN, Wang; PMID 10026142, 10995457, 16680151, 18042541, 18559511, 19131971]
6. Prkaca inhibits [this gene product] [PhosphoPoint, PhosphoSite, SIGNOR, iPTMnet, phosphoELM; PMID 10037602, 11723108, 21714498, 22926167, 23090969]
7. A0A8I5ZXM5 inhibits [this gene product] [PhosphoPoint, PhosphoSite, RLIMS-P, SIGNOR, Sparser, iPTMnet, phosphoELM; PMID 23970419, 32195254, 33807199]
8. A6HCL6 acts on [this gene product] [HINT, HPRD, Lit-BM-17, PhosphoPoint, SPIKE; PMID 10504341, 9499405, 16713569]
9. Csnk2a1 (Casein kinase II subunit alpha) acts on [this gene product] [HPRD, InnateDB, PhosphoPoint, SPIKE; PMID 11940573, 12396231, 16713569]
10. Map3k8 acts on [this gene product] [IntAct, Lit-BM-17, Sparser, iPTMnet; PMID 24265246, 25723737, 27618008]
11. Raf1 acts on [this gene product] [HINT, HPRD, InnateDB, PhosphoPoint; PMID 15664191, 20179103, 20179161]
12. Cdk1 (Cyclin-dependent kinase 1) acts on [this gene product] [HPRD, PhosphoPoint, SPIKE; PMID 11774038, 16713569]
13. Csnk2a2 acts on [this gene product] [HPRD, PhosphoPoint, SPIKE; PMID 11940573, 16713569]
14. A6J4J4 acts on [this gene product] [SPIKE; PMID 17525332]
15. Cdk9 (Cyclin-dependent kinase 9) acts on [this gene product] [HPRD, PhosphoPoint; PMID 11575923]
16. D4A5V8 activates [this gene product] [PhosphoSite, SIGNOR; PMID 34048060]
17. Mapk8 activates [this gene product] [PhosphoSite, SIGNOR; PMID 34048060]
18. Stil activates [this gene product] [HPRD, SIGNOR; PMID 16024801]
19. Signalling regulators without a cited paper, each acts on [this gene product]: Aurkb [PhosphoPoint]; Prkx [PhosphoSite, phosphoELM]
20. Signalling regulators without a cited paper, each activates [this gene product]: Igf1 [Wang]
21. Signalling regulators without a cited paper, each inhibits [this gene product]: Mapk1, Mapk3 [Wang]
22. A0A0G2JSI8 regulates transcription of [this gene product] [DoRothEA-reviews, DoRothEA confidence A; PMID 17721441]
23. Notch1 (Neurogenic locus notch homolog protein 1) induces transcription of [this gene product] [SIGNOR; PMID 19151708]
24. Smad2 (SMAD family member 2) induces transcription of [this gene product] [GOA; PMID 24964035]
25. Smad3 (SMAD family member 3) induces transcription of [this gene product] [GOA; PMID 24964035]
26. Binding partners, no direction known: A0A0G2K8J9 [HuRI, IntAct; PMID 25416956, 32296183]; A0A0U1RRY9 [HuRI, IntAct; PMID 25416956, 32296183]; A0A8I5ZPP3 [HuRI, IntAct; PMID 25416956, 32296183]; A0A8I5ZTU1 [HuRI, IntAct; PMID 25416956, 32296183]; A0A8I6AI85 [HuRI, IntAct; PMID 25416956, 32296183]; A0A8I6AJ02 [HPRD, SPIKE; PMID 11988841, 16713569, 17828269]; A0A8I6AX32 [HINT, HPRD, InnateDB, Lit-BM-17, SPIKE; PMID 10037602, 9499405, 16713569]; A6HEJ9 [HuRI, IntAct; PMID 21988832, 25416956, 32296183]; A6HIT0 [HuRI, IntAct; PMID 25416956, 32296183]; A6HL40 [HPRD, SPIKE; PMID 16169070, 16713569]; A6HQV2 [HINT, HuRI; PMID 28167297]; A6IXV7 [HuRI, IntAct; PMID 25416956, 32296183]; A6J690 [HPRD, SPIKE; PMID 16713569]; A6JXQ0 [HPRD, SPIKE; PMID 11356192, 16713569]; Aatf [InnateDB, LMPID; PMID 17468107]; Akt1 [ELM, LMPID; PMID 19448664]; Ankrd40 [HuRI, IntAct; PMID 25416956, 32296183]; B0BMU5 [ELM, LMPID; PMID 21296877]; Ccdc184 [HuRI, IntAct; PMID 25416956, 32296183]; Ccne1 [HPRD, SPIKE; PMID 16223725, 17145710]; Cdc25c [HINT, HPRD, InnateDB, Lit-BM-17, SPIKE; PMID 10037602, 9499405, 9482729, 16713569]; Cdkn1b [ELM, InnateDB, LMPID; PMID 19584057]; Chpf [HPRD, SPIKE; PMID 16169070]; Cpeb1 [HINT, Lit-BM-17; PMID 26456073]; Csnk2b [HPRD, SPIKE; PMID 11940573, 16713569]; Dab2 [HPRD, InnateDB, SPIKE; PMID 12881709, 16713569]; Daxx [ELM, InnateDB, LMPID; PMID 17938171]; Ddx24 [HPRD, SPIKE; PMID 16169070, 16713569]; Eps8 [Cui2007, Wang]; Etv6 [HINT, HuRI, IntAct; PMID 16055720, 33961781, 32296183]
27. Binding partners, no direction known: [this gene product] [HINT, NetPath; PMID 19729306, 19969456, 20207139, 25091930, 30093655, 35089030, 8606777, 11533658]; Fos [HINT, HuRI; PMID 16123044]; Foxp2 [HuRI, IntAct; PMID 25416956, 32296183]; Gga2 [HPRD, SPIKE; PMID 16189514, 16713569]; Gpaa1 [HPRD, SPIKE; PMID 16169070, 16713569]; Gsk3b [InnateDB, Wang; PMID 22184106]; Hexim2 [HuRI, IntAct; PMID 25416956, 32296183]; Hnrnpd [HINT, InnateDB; PMID 16273101, 17082615]; Irak1 [InnateDB, IntAct; PMID 21743479]; Kif20b [HPRD, LMPID, SPIKE; PMID 11470801, 16713569]; Klhl20 [HPRD, SPIKE; PMID 16169070, 16713569]; Krt31 [HuRI, IntAct; PMID 25416956, 32296183]; Krt33a [HuRI, IntAct; PMID 25416956, 32296183]; Lepr [HPRD, SPIKE; PMID 16169070, 16713569]; Mdfi [HPRD, HuRI, IntAct, SPIKE; PMID 16189514, 25416956, 32296183, 16713569]; Mtfr1 [HPRD, SPIKE; PMID 16169070, 17145710]; Myt1 [HINT, InnateDB, SPIKE, Wang; PMID 10504341, 9499405, 16713569]; Nab2 [HuRI, IntAct; PMID 25416956, 32296183]; Ncoa3 [HPRD, InnateDB, Lit-BM-17; PMID 16227615]; Nek6 [HPRD, LMPID, SPIKE; PMID 16476580, 17145710]; Nono [HINT, HPRD, IntAct, SPIKE; PMID 15701524, 16055720, 16189514, 25416956, 16713569]; Nup62 [HuRI, IntAct; PMID 25416956, 32296183]; Pbx1 [HuRI, SPIKE; PMID 16713569]; Ptov1 [HPRD, SPIKE; PMID 16169070, 16713569]; Ptpn1 [HPRD, SPIKE; PMID 9499405, 16713569]; Rab4a [HPRD, SPIKE; PMID 10888662, 16713569]; Rai1 [HPRD, IntAct, SPIKE; PMID 16189514, 25416956, 16713569]; Rbbp8 [HPRD, SPIKE; PMID 16189514, 16713569]; Rbpms [HPRD, IntAct, SPIKE; PMID 16189514, 25416956, 16713569]; Smad2 [HINT, InnateDB; PMID 19122240, 19920136, 21685363]
28. Binding partners, no direction known: Smad3 [HINT, InnateDB, LMPID, Lit-BM-17; PMID 19122240, 19920136, 21685363, 21988832]; Sncaip [InnateDB, LMPID; PMID 16365047]; Sp140 [IntAct, Lit-BM-17; PMID 24267382]; Ssbp3 [HuRI, IntAct; PMID 25416956, 32296183]; Ssbp4 [HuRI, IntAct; PMID 21516116, 32296183]; Sult4a1 [ELM, LMPID, Lit-BM-17; PMID 19439498, 20920535]; Supt5h [HINT, HPRD, HuRI, IntAct, Lit-BM-17, SPIKE; PMID 11575923, 21988832, 32296183, 16713569]; Top2a [HPRD, InnateDB, SPIKE; PMID 11940573, 16713569, 19377505]; Tp63 [HINT, HuRI; PMID 21741598]; Traf2 [HPRD, HuRI, IntAct, SPIKE; PMID 16189514, 25416956, 32296183, 16713569]; Tsc22d4 [HPRD, HuRI, IntAct, SPIKE; PMID 16189514, 25416956, 32296183, 16713569]; Wee1 [HINT, Lit-BM-17; PMID 18062707, 9499405]

Target: F7EW79
Identifier: F7EW79